Organism: Schrenkiella parvula
Source: MapMan bin assignment (PLAZA 5.0)

Genes assigned to this bin (14):
Sp1g18600, Sp3g03410, Sp4g17490, Sp4g25070, Sp4g27460, Sp5g02380, Sp5g06920, Sp5g31660, Sp6g05450, Sp6g10970, Sp7g12550, Sp7g16300, Sp7g20860, Sp7g33180

MapMan bin: RNA biosynthesis > transcriptional regulation > AHL transcription factor superfamily > clade-A transcription factor (AHL)
Identifier: 15.5.8.1
Parent bin: RNA biosynthesis > transcriptional regulation > AHL transcription factor superfamily
